AGORA2 Eubacterium plexicaudatum ASF492: Vitamin B6 metabolism
Organism: Eubacterium plexicaudatum ASF492
4 reactions and 3 genes.

reaction | equation | compartment | EC | gene rule | PMID
Erythrose 4-phosphate dehydrogenase | D-Erythrose 4-phosphate + H2O + NAD+ ⇌ 4-Phospho-D-erythronate + 2 H+ + NADH | cytosol | 1.2.1.72 | C823_RS20620 | -
Pyridoxine biosynthesis glutamine amidotransferase | Glyceraldehyde 3-phosphate + L-glutamine + D-ribulose 5-phosphate(2-) → L-glutamate + 3 H2O + H+ + phosphate + Pyridoxal 5-phosphate | cytosol | 2.4.2.- | - | -
O-Phospho-4-hydroxy-L-threonine:2-oxoglutarate aminotransferase | L-glutamate + 2-Oxo-3-hydroxy-4-phosphobutanoate ⇌ 2-Oxoglutarate + O-Phospho-4-hydroxy-L-threonine | cytosol | 2.6.1.52 | C823_RS21415 | -
4-Hydroxy-L-threonine synthase | H2O + O-Phospho-4-hydroxy-L-threonine → 4-Hydroxy-L-threonine + phosphate | cytosol | 4.2.3.1 | C823_RS03455 | -